MapMan bin: Protein biosynthesis > ribosome biogenesis > rRNA biosynthesis > RNA helicase (ROK1)
Species: Marchantia polymorpha
Database: MapMan bin assignment (MapMan store resource 538)
Identifier: 17.1.1.6
Parent bin: Protein biosynthesis > ribosome biogenesis > rRNA biosynthesis

Genes assigned to this bin (1):
- mapoly0076s0025
